UDP-N-acetyl-alpha-D-glucosamine biosynthesis in Falsiroseomonas algicola

Class: Nucleotide-sugar biosynthesis. Proteins placed by automatic annotation (unreviewed entries).

Sub-pathway: UDP-N-acetyl-alpha-D-glucosamine from N-acetyl-alpha-D-glucosamine 1-phosphate
Step 1 of 1: UDP-N-acetylglucosamine diphosphorylase (EC 2.7.7.23); glucosamine-1-phosphate N-acetyltransferase (EC 2.3.1.157). Genes: glmU (G3576_19800, A0A6M1LQ89)
  N-acetyl-alpha-D-glucosamine 1-phosphate + UTP + H(+) = UDP-N-acetyl-alpha-D-glucosamine + diphosphate [RHEA:13509]
  alpha-D-glucosamine 1-phosphate + acetyl-CoA = N-acetyl-alpha-D-glucosamine 1-phosphate + CoA + H(+) [RHEA:13725]
